Starch and sucrose metabolism in uncultured Gardnerella sp.
Subsystem of 293424.4 (emmamglass/bacterialvaginosis_interactions), a genome-scale metabolic model of uncultured Gardnerella sp.. It holds 9 reactions and 13 genes.
The model file names no subsystems; reactions are grouped by the subsystem or pathway that their identifiers have in BiGG, VMH, KEGG or MetaCyc, so a group may be only a fragment of its pathway.
Gene identifiers with a prefix, such as gvg:HMPREF0421_21227, appear to be sequence matches in KEGG and can belong to other species.

1. 1,4-alpha-D-Glucan:orthophosphate alpha-D-glucosyltransferase (rxn31426_c), EC 2.4.1.1
   Glucose-1-phosphate + Amylose <-> Starch + Phosphate  (cytosol)
   Genes: gvg:HMPREF0421_21227 or gvh:HMPREF9231_0306 or gva:HMPREF0424_1299 or gva:HMPREF0424_0023 or gva:HMPREF0424_0610 or gva:HMPREF0424_1298 or gvg:HMPREF0421_21288

2. maltose glucohydrolase (rxn32595_c), EC 3.2.1.20
   Maltose + H2O <-> 2 ALPHA-D-GLUCOSE  (cytosol)
   Genes: psn:Pedsa_0519

3. R06088 (rxn28256_c), EC 3.2.1.20, 3.2.1.26, 3.2.1.48
   H2O + Sucrose <-> FRUCTOSE + ALPHA-D-GLUCOSE  (cytosol)
   Genes: psn:Pedsa_0519

4. Isomaltose 6-alpha-D-glucanohydrolase (rxn15233_c), EC 3.2.1.10
   Brachiose + H2O <-> beta-D-Glucose + ALPHA-D-GLUCOSE  (cytosol)
   Genes: gva:HMPREF0424_1332

5. Cellobiose Glucohydrolase (rxn33580_c), EC 3.2.1.21
   CELB + H2O <-> 2 beta-D-Glucose  (cytosol)
   Genes: now:GBF35_11770

6. Hexokinase (rxn38344_c), EC 2.7.1.1, 2.7.1.4
   ATP + FRUCTOSE <-> ADP + H+ + 6-O-phosphonato-beta-D-fructofuranose  (cytosol)
   Genes: gvh:HMPREF9231_0350

7. D-Glucoside glucohydrolase (rxn06403_c), EC 3.2.1.21
   D-Glucoside + H2O <-> ROH + D-Glucose  (cytosol)
   Genes: now:GBF35_11770

8. Maltose alpha-D-glucosylmutase (rxn15226_c), EC 5.4.99.16
   Maltose <-> TRHL  (cytosol)
   Genes: gvg:HMPREF0421_20243

9. beta-D-Glucose 1-phosphate 1,6-phosphomutase (rxn01967_c), EC 5.4.2.6
   beta-D-Glucose 1-phosphate <-> beta-D-Glucose 6-phosphate  (cytosol)
   Genes: mhz:Metho_1765